Ascorbate and aldarate metabolism in unclassified Oscillospiraceae (metagenomic species pangenome msp_0240)
Subsystem of Gut microbiome atlas model msp_0240, a genome-scale metabolic model of unclassified Oscillospiraceae (metagenomic species pangenome msp_0240). It holds 3 reactions.
The model file names no subsystems; reactions are grouped by the subsystem or pathway that their identifiers have in BiGG, VMH, KEGG or MetaCyc, so a group may be only a fragment of its pathway.

1. 5-Dehydro-4-deoxy-D-glucarate tartronate-semialdehyde-lyase (rxn01990), EC 4.1.2.20
   5-Dehydro-4-deoxy-D-glucarate ⇌ Pyruvate + Tartronate semialdehyde  (cytosol)

2. rxn02346, EC 4.1.2.20
   Pyruvate + Tartronate semialdehyde ⇌ 2-Dehydro-3-deoxy-D-glucarate  (cytosol)

3. rxn07489, EC 3.1.3.-
   H2O + L-Galactose 1-phosphate → Phosphate + H+ + L-Galactose  (cytosol)